Gut microbiome atlas model msp_0057: Ubiquinone and other terpenoid-quinone biosynthesis
Organism: Roseburia sp. CAG:45 & sp. 2789STDY5608886 (metagenomic species pangenome msp_0057)
12 reactions.
The model file names no subsystems; reactions are grouped by the subsystem or pathway that their identifiers have in BiGG, VMH, KEGG or MetaCyc, so a group may be only a fragment of its pathway.

1. L-Tyrosine:2-oxoglutarate aminotransferase, EC 2.6.1.1, 2.6.1.1, 2.6.1.9, 2.6.1.5, 2.6.1.57, 2.6.1.9
   2-Oxoglutarate + L-Tyrosine <=> L-Glutamate + p-hydroxyphenylpyruvate  (cytosol)

2. Chorismate hydroxymutase, EC 5.4.4.2, 5.4.99.6
   Chorismate <=> Isochorismate  (cytosol)

3. 2-succinyl-5-enolpyruvyl-6-hydroxy-3-cyclohexene-1-carboxylate, EC 2.2.1.9
   2-Oxoglutarate + H+ + Isochorismate => CO2 + 2-Succinyl-5-enolpyruvyl-6-hydroxy-3-cyclohexene-1-carboxylate  (cytosol)

4. 2-succinyl-6-hydroxy-2,4-cyclohexadiene-1-carboxylate synthase, EC 4.2.99.20
   2-Succinyl-5-enolpyruvyl-6-hydroxy-3-cyclohexene-1-carboxylate => Pyruvate + SHCHC  (cytosol)

5. 2-octaprenyl-6-hydroxyphenol methylase, EC 2.1.1.64
   S-Adenosyl-L-methionine + 2-Octaprenyl-6-hydroxyphenol => S-Adenosyl-homocysteine + H+ + 2-Octaprenyl-6-methoxyphenol  (cytosol)

6. 3-demethylubiquinone-9 3-o-methyltransferase, EC 2.1.1.64
   S-Adenosyl-L-methionine + 2-Octaprenyl-3-methyl-5-hydroxy-6-methoxy-1,4-benzoquinone <=> S-Adenosyl-homocysteine + Ubiquinone-8  (cytosol)

7. S-adenosyl-L-methionine:3-polyprenylcatechol 1-O-methyltransferase, EC 2.1.1.-
   S-Adenosyl-L-methionine + 3-Polyprenylcatechol <=> S-Adenosyl-homocysteine + 2-Polyprenyl-6-methoxyphenol  (cytosol)

8. rxn03397, EC 2.1.1.-
   S-Adenosyl-L-methionine + 2-Octaprenyl-6-methoxy-1,4-benzoquinone => S-Adenosyl-homocysteine + H+ + 2-Octaprenyl-3-methyl-6-methoxy-1,4-benzoquinone  (cytosol)

9. rxn04673, EC 2.5.1.-
   1-4-Dihydroxy-2-naphthoate + Phytyl diphosphate => CO2 + PPi + H+ + Demethylphylloquinone  (cytosol)

10. rxn04674, EC 2.1.1.-
   S-Adenosyl-L-methionine + Demethylphylloquinone => S-Adenosyl-homocysteine + H+ + Vitamin K1  (cytosol)

11. s-adenosylmethione:2-demethylmenaquinol methyltransferase, EC 2.1.1.-
   S-Adenosyl-L-methionine + H+ + 2dmmq7 => S-Adenosyl-homocysteine + mql7  (cytosol)

12. rxn07332, EC 2.1.1.-, 2.1.1.295
   S-Adenosyl-L-methionine + 2-Methyl-6-phytylquinol => S-Adenosyl-homocysteine + H+ + 2,3-Dimethyl-5-phytylquinol  (cytosol)